Lipoprotein biosynthesis (N-acyl transfer) in Dolichospermum compactum NIES-806

Class: Protein modification. Proteins placed by automatic annotation (unreviewed entries).

Member: apolipoprotein N-acyltransferase (EC 2.3.1.269). Genes: lnt (NIES806_02150, A0A1Z4UY85)
  N-terminal S-1,2-diacyl-sn-glyceryl-L-cysteinyl-[lipoprotein] + a glycerophospholipid = N-acyl-S-1,2-diacyl-sn-glyceryl-L-cysteinyl-[lipoprotein] + a 2-acyl-sn-glycero-3-phospholipid + H(+) [RHEA:48228]
